MapMan bin: Protein modification > phosphorylation > TKL protein kinase superfamily > protein kinase (LRR-XV)
Species: Helianthus annuus
Database: MapMan bin assignment (PLAZA 5.0)
Identifier: 18.4.1.15
Parent bin: Protein modification > phosphorylation > TKL protein kinase superfamily

Genes assigned to this bin (9):
HanXRQChr03g0077951, HanXRQChr07g0206001, HanXRQChr12g0358121, HanXRQChr12g0375211, HanXRQChr13g0409641, HanXRQChr15g0488871, HanXRQChr16g0507841, HanXRQChr16g0507851, HanXRQChr17g0546061
